# Otop1
Organism: Rattus norvegicus (translated from human by orthology)
Identifier: Q7M734
Protein name: Proton channel OTOP1

Regulation collected from pathway and interaction resources:
- E2f4 regulates transcription of Otop1 [HTRIdb; PMID 17531812]